Organism: Isoptericola sediminis. Proteins placed by automatic annotation (unreviewed entries).

Sub-pathway: GMP from XMP (L-Gln route)
Step 1 of 1: GMP synthase (glutamine-hydrolyzing) (EC 6.3.5.2). Genes: guaA (HLI28_04625, A0A849K461)
  XMP + L-glutamine + ATP + H2O = GMP + L-glutamate + AMP + diphosphate + 2 H(+) [RHEA:11680]

Pathway: GMP biosynthesis (purine metabolism) in Isoptericola sediminis.
